Pyrimidine biosynthesis in Natronoglycomyces albus DSM 106290

Genome GCF_016925535.1 (Actinomycetota); 9 of 10 orthologous groups present.

- PyrB, Asparta (COG0540; Hte carbamoyltransferase, catalytic subunit): JQS30_RS06880 (WP_213172623.1, 318 aa)
- AllB, Dihydroorotase (COG0044; EC 3.5.2.3): JQS30_RS06885 (WP_213172624.1, 437 aa)
- PyrD, Dihydroorotate dehydrogenase (COG0167; EC 1.3.5.2): JQS30_RS06900 (WP_213172627.1, 357 aa)
- PyrE, Orotate phosphoribosyltransferase (COG0461; EC 2.4.2.10): JQS30_RS05070 (WP_213172290.1, 177 aa)
- PyrF, Orotidine-5'-phosphate decarboxylase (COG0284; EC 4.1.1.23): JQS30_RS06905 (WP_213172628.1, 305 aa), JQS30_RS15785 (WP_213171195.1, 249 aa)
- Adk, Adenylate kinase (COG0563; EC 2.7.4.3): JQS30_RS12165 (WP_213170518.1, 211 aa)
- PyrH, Uridylate kinase (COG0528; EC 2.7.4.22): JQS30_RS04735 (WP_213172229.1, 245 aa)
- Ndk, Nucleoside diphosphate kinase (COG0105; EC 2.7.4.6): JQS30_RS03520 (WP_213172016.1, 135 aa)
- PyrG, CTP synthase (UTP-ammonia lyase) (COG0504; EC 6.3.4.2): JQS30_RS08765 (WP_246497833.1, 566 aa)
Not found in this genome: PyrC (COG0418)
